MapMan bin: Cytoskeleton organisation > microfilament network > actin organisation > regulator protein (SCAB)
Species: Aquilegia oxysepala
Database: MapMan bin assignment (PLAZA 5.0)
Identifier: 20.2.3.1
Parent bin: Cytoskeleton organisation > microfilament network > actin organisation

Genes assigned to this bin (1):
- Aqoxy2G00502
